Nucleotide Salvage Pathway in Neptunomonas japonica DSM 18939
Subsystem of EMBL GEMs Neptunomonas japonica DSM 18939, a genome-scale metabolic model of Neptunomonas japonica DSM 18939. It holds 82 reactions and 63 genes.
The model file names no subsystems; reactions are grouped by the subsystem or pathway that their identifiers have in BiGG, VMH, KEGG or MetaCyc, so a group may be only a fragment of its pathway.

- AMP + ATP <-> 2 ADP in the cytosol. Adenylate kinase (EC 2.7.4.3), encoded by WP_028470301.1.
- AMP + GTP <-> ADP + GDP in the cytosol. Adentylate kinase (GTP) (EC 2.7.4.4), encoded by WP_028470301.1.
- ATP -> CAMP + Diphosphate in the cytosol. Adenylate cyclase (EC 4.6.1.1), encoded by WP_028469928.1.
- CAMP + H2O -> AMP + H+ in the cytosol. 3',5'-cyclic-nucleotide phosphodiesterase (EC 3.1.4.53), encoded by WP_036550774.1 or WP_051221397.1.
- ADPribose + H2O -> AMP + 2 H+ + Alpha-D-Ribose 5-phosphate in the cytosol. ADPribose diphosphatase (EC 3.6.1.13), encoded by WP_028468004.1 or WP_028468022.1 or WP_028470572.1.
- Adenine + 5-Phospho-alpha-D-ribose 1-diphosphate -> AMP + Diphosphate in the cytosol. Adenine phosphoribosyltransferase (EC 2.4.2.8), encoded by WP_028470209.1.
- 2 ATP + H+ -> P1,P4-Bis(5'-adenosyl) tetraphosphate + Diphosphate in the cytosol. Ap4A synthetase (EC 2.7.7), no gene assigned.
- P1,P4-Bis(5'-adenosyl) tetraphosphate + H2O -> 2 ADP + 2 H+ in the cytosol. Ap4A hydrolase (EC 3.6.1.41), encoded by WP_028471246.1.
- ATP + H+ + H2O -> ITP + Ammonium in the cytosol. ATP amine hydrolysis (spontaneous) (EC 3.5.4.18), spontaneous (no gene).
- AMP + ITP <-> ADP + IDP in the cytosol. Adentylate kinase (ITP), encoded by WP_028470301.1.
- H2O + ITP -> H+ + IDP + Phosphate in the cytosol. Nucleoside-triphosphatase (ITP) (EC 3.6.1.5), encoded by WP_028469878.1.
- H2O + ITP -> H+ + IMP + Diphosphate in the cytosol. Nucleoside triphosphate pyrophosphorylase (itp) (EC 3.6.1.8), encoded by WP_028467821.1.
- H2O + IMP -> Inosine + Phosphate in the cytosol. 5'-nucleotidase (IMP) (EC 3.1.3.5), encoded by WP_028468118.1 or WP_028470716.1.
- ATP + Inosine -> ADP + H+ + IMP in the cytosol. Insosine kinase (EC 2.7.1.73), no gene assigned.
- Cytosine + H+ + H2O -> Ammonium + Uracil in the cytosol. Cytosine deaminase (EC 3.5.4.1), encoded by WP_028468730.1 or WP_084629089.1.
- Deoxyuridine + Phosphate <-> 2-Deoxy-D-ribose 1-phosphate + Uracil in the cytosol. Deoxyuridine phosphorylase (EC 2.4.2.4), encoded by WP_028471453.1.
- Deoxyguanosine + Phosphate <-> 2-Deoxy-D-ribose 1-phosphate + Guanine in the cytosol. Purine-nucleoside phosphorylase (Deoxyguanosine) (EC 2.4.2.4), no gene assigned.
- Deoxyinosine + Phosphate <-> 2-Deoxy-D-ribose 1-phosphate + Hypoxanthine in the cytosol. Purine-nucleoside phosphorylase (Deoxyinosine) (EC 2.4.2.4), no gene assigned.
- Phosphate + Thymidine <-> 2-Deoxy-D-ribose 1-phosphate + Thymine in the cytosol. Thymidine phosphorylase (EC 2.4.2.4), encoded by WP_028471453.1.
- H2O + Hypoxanthine + NAD+ -> H+ + NADH + Xanthine in the cytosol. Hypoxanthine dehydrogenase (EC 1.17.1.4), encoded by WP_028470474.1 and WP_028470475.1.
- H2O + NAD+ + Xanthine -> H+ + NADH + Urate in the cytosol. Xanthine dehydrogenase (EC 1.17.1.4), encoded by WP_028470474.1 and WP_028470475.1.
- 5-Phospho-alpha-D-ribose 1-diphosphate + Xanthine -> Diphosphate + Xanthosine 5'-phosphate in the cytosol. Xanthine phosphoribosyltransferase (EC 2.4.2.8), encoded by WP_028468223.1.
- H2O + Xanthosine 5'-phosphate -> Phosphate + Xanthosine in the cytosol. 5'-nucleotidase (XMP) (EC 3.1.3.5), encoded by WP_028468118.1 or WP_028470716.1.
- Hypoxanthine + 5-Phospho-alpha-D-ribose 1-diphosphate -> IMP + Diphosphate in the cytosol. Hypoxanthine phosphoribosyltransferase (Hypoxanthine) (EC 2.4.2.8), encoded by WP_028468223.1 or WP_028470332.1.
- Guanine + H+ + H2O -> Ammonium + Xanthine in the cytosol. Guanine deaminase (EC 3.5.4.3), encoded by WP_028470473.1.
- Guanine + 5-Phospho-alpha-D-ribose 1-diphosphate -> GMP + Diphosphate in the cytosol. Guanine phosphoribosyltransferase (EC 2.4.2.8), encoded by WP_028468223.1 or WP_028470332.1.
- ATP + GMP <-> ADP + GDP in the cytosol. Guanylate kinase (GMP:ATP) (EC 2.7.4.8), encoded by WP_028470129.1.
- GMP + H2O -> Guanosine + Phosphate in the cytosol. 5'-nucleotidase (GMP) (EC 3.1.3.5), encoded by WP_028468118.1 or WP_028470716.1.
- Guanosine + Phosphate <-> Guanine + Alpha-D-Ribose 1-phosphate in the cytosol. Purine-nucleoside phosphorylase (Guanosine) (EC 2.4.2.15), no gene assigned.
- 5-Phospho-alpha-D-ribose 1-diphosphate + Uracil -> Diphosphate + UMP in the cytosol. Uracil phosphoribosyltransferase (EC 2.4.2.9), encoded by WP_028467832.1 or WP_028470333.1.
- H2O + UMP -> Phosphate + Uridine in the cytosol. 5'-nucleotidase (UMP) (EC 3.1.3.5), encoded by WP_028468118.1 or WP_028468299.1 or WP_028470716.1 or WP_036551143.1.
- ATP + Uridine -> ADP + H+ + UMP in the cytosol. Uridine kinase  ATPUridine (EC 2.7.1.48), no gene assigned.
- ATP + UMP <-> ADP + UDP in the cytosol. UMP kinase (EC 2.7.4.4), encoded by WP_028468099.1 or WP_028469738.1.
- ATP + CMP <-> ADP + CDP in the cytosol. Cytidylate kinase (CMP) (EC 2.7.4.25), encoded by WP_028469738.1.
- ATP + CDP <-> ADP + CTP in the cytosol. Nucleoside-diphosphate kinase (ATP:CDP) (EC 2.7.4.6), encoded by WP_028469910.1 or WP_028470301.1.
- CTP + H2O -> CDP + H+ + Phosphate in the cytosol. Nucleoside-triphosphatase (CTP) (EC 3.6.1.5), encoded by WP_028469878.1.
- CDP + Reduced thioredoxin -> DCDP + H2O + Oxidized thioredoxin in the cytosol. Ribonucleoside-diphosphate reductase (CDP) (EC 1.17.4.1), encoded by WP_028469123.1 or WP_028470434.1 or WP_028470566.1 or (WP_028469365.1 and WP_028469366.1) or (WP_028469365.1 and WP_028469366.1 and WP_028470434.1) or (WP_028469365.1 and WP_028469366.1 and WP_028470566.1).
- ATP + DCMP <-> ADP + DCDP in the cytosol. Cytidylate kinase (dCMP) (EC 2.7.4.25), encoded by WP_028469738.1.
- ATP + DCDP <-> ADP + DCTP in the cytosol. Nucleoside-diphosphate kinase (ATP:dCDP) (EC 2.7.4.6), encoded by WP_028469910.1 or WP_028470301.1.
- DCTP + H+ + H2O -> DUTP + Ammonium in the cytosol. DCTP deaminase (EC 3.5.4.13), encoded by WP_028471338.1.
- DUTP + H2O -> DUMP + H+ + Diphosphate in the cytosol. DUTP diphosphatase (EC 3.6.1.23), encoded by WP_028470629.1.
- DUMP + H2O -> Deoxyuridine + Phosphate in the cytosol. 5'-nucleotidase (dUMP) (EC 3.1.3.89), encoded by WP_028468118.1 or WP_028468299.1 or WP_028470716.1 or WP_036551143.1.
- DUMP + 5,10-Methylenetetrahydrofolate -> 7,8-Dihydrofolate + DTMP in the cytosol. Thymidylate synthase (EC 2.1.1.45), encoded by WP_028469214.1 or WP_028470532.1.
- ATP + DTMP <-> ADP + DTDP in the cytosol. DTMP kinase (EC 2.7.4.9), encoded by WP_036552034.1.
- ATP + DTDP <-> ADP + DTTP in the cytosol. Nucleoside-diphosphate kinase (ATP:dTDP) (EC 2.7.4.6), encoded by WP_028469910.1 or WP_028470301.1.
- DTTP + H2O -> DTMP + H+ + Diphosphate in the cytosol. Nucleoside triphosphate pyrophosphorylase (dttp) (EC 3.6.1.19), encoded by WP_028470298.1.
- DTMP + H2O -> Phosphate + Thymidine in the cytosol. 5'-nucleotidase (dTMP) (EC 3.1.3.89), encoded by WP_028468118.1 or WP_028468299.1 or WP_028470716.1 or WP_036551143.1.
- ATP + DUDP <-> ADP + DUTP in the cytosol. Nucleoside-diphosphate kinase (ATP:dUDP) (EC 2.7.4.6), encoded by WP_028469910.1 or WP_028470301.1.
- DCTP + H2O -> DCMP + H+ + Diphosphate in the cytosol. Nucleoside triphosphate pyrophosphorylase (dctp) (EC 3.6.1.65), encoded by WP_028470298.1.
- DCMP + H2O -> Deoxycytidine + Phosphate in the cytosol. 5'-nucleotidase (dCMP) (EC 3.1.3.89), encoded by WP_028468118.1 or WP_028470716.1.
- CTP + H2O -> CMP + H+ + Diphosphate in the cytosol. Nucleoside triphosphate pyrophosphorylase (ctp) (EC 3.6.1.8), encoded by WP_028470298.1.
- 2 GTP -> 2 Diphosphate + Cyclic diguanosine monophosphate in the cytosol. Diguanylate cyclase, encoded by WP_028467944.1 or WP_028468003.1 or WP_028469240.1 or WP_028469535.1 or WP_028469811.1 or WP_028470200.1 or WP_028470463.1 or WP_028470556.1 or WP_051221358.1 or WP_051221374.1 or WP_051221478.1 or WP_051222186.1 or WP_051222200.1 or WP_051222208.1 or WP_084628973.1 or WP_084628997.1 or WP_084629103.1 or WP_084629159.1.
- GTP + H+ + H2O -> Ammonium + XTP in the cytosol. GTP amine hydrolysis (spontaneous), spontaneous (no gene).
- H2O + XTP -> H+ + Diphosphate + Xanthosine 5'-phosphate in the cytosol. Nucleoside triphosphate pyrophosphorylase (xtp) (EC 3.6.1.66), encoded by WP_028467821.1.
- H2O + 5-Phosphoguanylyl(3->5)guanosine -> 2 GMP + H+ in the cytosol. Linear diguanylate phosphodiesterase, no gene assigned.
- ATP + GDP <-> ADP + GTP in the cytosol. Nucleoside-diphosphate kinase (ATP:GDP) (EC 2.7.4.6), encoded by WP_028469910.1 or WP_028470301.1.
- ATP + UDP <-> ADP + UTP in the cytosol. Nucleoside-diphosphate kinase (ATP:UDP) (EC 2.7.4.6), encoded by WP_028469910.1 or WP_028470301.1.
- H2O + UTP -> H+ + Diphosphate + UMP in the cytosol. Nucleoside triphosphate pyrophosphorylase (utp) (EC 3.6.1.8), encoded by WP_028470298.1.
- UTP + Flavodoxin (reduced) - obsolete -> DUTP + H2O + Flavodoxin (oxidized) - obsolete in the cytosol. Ribonucleoside-triphosphate reductase (UTP) (flavodoxin), no gene assigned.
- ATP + H+ + Nicotinate D-ribonucleotide <-> Deamino-NAD+ + Diphosphate in the cytosol. Nicotinate-nucleotide adenylyltransferase (EC 2.7.7.18), encoded by WP_051221433.1.
- DIMP + H2O -> Deoxyinosine + Phosphate in the cytosol. 5'-nucleotidase (dIMP), encoded by WP_028468118.1.
- AMP + H2O -> Adenosine + Phosphate in the cytosol. 5'-nucleotidase (AMP) (EC 3.1.3.5), encoded by WP_028468118.1 or WP_028470716.1.
- Adenosine + H+ + H2O -> Inosine + Ammonium in the cytosol. Adenosine deaminase (EC 3.5.4.4), encoded by WP_051221530.1.
- Adenosine + ATP -> ADP + AMP + H+ in the cytosol. Adenosine kinase (EC 2.7.1.74), encoded by WP_028470301.1.
- GTP + H2O -> GDP + H+ + Phosphate in the cytosol. Nucleoside-triphosphatase (GTP) (EC 3.6.5.6), encoded by WP_028469878.1.
- GTP + H2O -> GMP + H+ + Diphosphate in the cytosol. Nucleoside triphosphate pyrophosphorylase (gtp) (EC 3.6.1.8), encoded by WP_028469300.1 or WP_028470298.1.
- ATP + H2O -> AMP + H+ + Diphosphate in the cytosol. Nucleoside triphosphate pyrophosphorylase (atp) (EC 3.6.1.8), encoded by WP_028470298.1.
- ADP + Reduced thioredoxin -> DADP + H2O + Oxidized thioredoxin in the cytosol. Ribonucleoside-diphosphate reductase (ADP) (EC 1.17.4.1), encoded by WP_028469123.1 or WP_028470434.1 or WP_028470566.1 or (WP_028469365.1 and WP_028469366.1) or (WP_028469365.1 and WP_028469366.1 and WP_028470434.1) or (WP_028469365.1 and WP_028469366.1 and WP_028470566.1).
- ATP + DAMP <-> ADP + DADP in the cytosol. Deoxyadenylate kinase (EC 2.7.4.3), encoded by WP_028470301.1 or WP_028471244.1.
- ATP + DADP <-> ADP + DATP in the cytosol. Nucleoside-diphosphate kinase (ATP:dADP) (EC 2.7.4.6), encoded by WP_028469910.1 or WP_028470301.1.
- DATP + H2O -> DAMP + H+ + Diphosphate in the cytosol. Nucleoside triphosphate pyrophosphorylase (datp) (EC 3.6.1.19), encoded by WP_028470298.1.
- DAMP + H2O -> Deoxyadenosine + Phosphate in the cytosol. 5'-nucleotidase (dAMP) (EC 3.1.3.89), encoded by WP_028468118.1 or WP_028470716.1.
- Deoxyadenosine + H+ + H2O -> Deoxyinosine + Ammonium in the cytosol. Deoxyadenosine deaminase (EC 3.5.4.4), encoded by WP_051221530.1.
- GDP + Reduced thioredoxin -> DGDP + H2O + Oxidized thioredoxin in the cytosol. Ribonucleoside-diphosphate reductase (GDP) (EC 1.17.4.1), encoded by WP_028469123.1 or WP_028470434.1 or WP_028470566.1 or (WP_028469365.1 and WP_028469366.1) or (WP_028469365.1 and WP_028469366.1 and WP_028470434.1) or (WP_028469365.1 and WP_028469366.1 and WP_028470566.1).
- ATP + DGMP <-> ADP + DGDP in the cytosol. Deoxyguanylate kinase (dGMP:ATP) (EC 2.7.4.8), encoded by WP_028470129.1.
- ATP + DGDP <-> ADP + DGTP in the cytosol. Nucleoside-diphosphate kinase (ATP:dGDP) (EC 2.7.4.6), encoded by WP_028469910.1 or WP_028470301.1.
- DGTP + H2O -> DGMP + H+ + Diphosphate in the cytosol. Nucleoside triphosphate pyrophosphorylase (dgtp) (EC 3.6.1.19), encoded by WP_028469300.1 or WP_028470298.1.
- DGMP + H2O -> Deoxyguanosine + Phosphate in the cytosol. 5'-nucleotidase (dGMP) (EC 3.1.3.89), encoded by WP_028468118.1 or WP_028470716.1.
- DGTP + H2O -> Deoxyguanosine + Inorganic triphosphate in the cytosol. Nucleoside triphosphate tripolyhydrolase (EC 3.1.5.1), encoded by WP_028471364.1.
- Reduced thioredoxin + UDP -> DUDP + H2O + Oxidized thioredoxin in the cytosol. Ribonucleoside-diphosphate reductase (UDP) (EC 1.17.4.1), encoded by WP_028469123.1 or WP_028470434.1 or WP_028470566.1 or (WP_028469365.1 and WP_028469366.1) or (WP_028469365.1 and WP_028469366.1 and WP_028470434.1) or (WP_028469365.1 and WP_028469366.1 and WP_028470566.1).
- ATP + 2 Flavodoxin reduced + 2 H+ -> DATP + 2 Flavodoxin semi oxidized + H2O in the cytosol. Ribonucleoside-triphosphate reductase (ATP) (flavodoxin), no gene assigned.
- GTP + Flavodoxin (reduced) - obsolete -> DGTP + H2O + Flavodoxin (oxidized) - obsolete in the cytosol. Ribonucleoside-triphosphate reductase (GTP) (flavodoxin), no gene assigned.

Genes: WP_051221530.1, WP_028470301.1, WP_028469928.1, WP_028468004.1, WP_028468022.1, WP_028470572.1, WP_028470209.1, WP_028471246.1, WP_028468730.1, WP_084629089.1, WP_028469738.1, WP_028471244.1, WP_028471338.1, WP_028470129.1, WP_028467944.1, WP_028468003.1, WP_028469240.1, WP_028469535.1, WP_028469811.1, WP_028470200.1, WP_028470463.1, WP_028470556.1, WP_051221358.1, WP_051221374.1, WP_051221478.1, WP_051222186.1, WP_051222200.1, WP_051222208.1, WP_084628973.1, WP_084628997.1, WP_084629103.1, WP_084629159.1, WP_036552034.1, WP_028471453.1, WP_028470629.1, WP_028470473.1, WP_028468223.1, WP_028470332.1, WP_028470474.1, WP_028470475.1, WP_028469910.1, WP_051221433.1, WP_028468118.1, WP_028468299.1, WP_028470716.1, WP_036551143.1, WP_028469878.1, WP_028469300.1, WP_028470298.1, WP_028467821.1, WP_028471364.1, WP_036550774.1, WP_051221397.1, WP_028469123.1, WP_028470434.1, WP_028470566.1, WP_028469365.1, WP_028469366.1, WP_028469214.1, WP_028470532.1, WP_028468099.1, WP_028467832.1, WP_028470333.1